Sulfur metabolism - Malaciobacter mytili
KEGG pathway amyt00920
Organism: Malaciobacter mytili (Prokaryotes > Bacteria > Campylobacterota > Malaciobacter)
Genes are placed on KEGG's reference pathway by orthology. The organism may not use every step.
Class: Metabolism > Energy metabolism

## Cysteine biosynthesis, serine => cysteine (module M00021, complete in this genome)
1) L-Serine => O-Acetyl-L-serine. L-Serine + Acetyl-CoA <=> O-Acetyl-L-serine + CoA (R00586, EC 2.3.1.30). Catalysed by serine O-acetyltransferase: cysE (AMYT_1739).
2) O-Acetyl-L-serine + Hydrogen sulfide => L-Cysteine. O-Acetyl-L-serine + Hydrogen sulfide <=> L-Cysteine + Acetate (R00897, EC 2.5.1.47). Catalysed by cysteine synthase: cysK (AMYT_2740).

## Assimilatory sulfate reduction, sulfate => H2S (module M00176, partly present)
1) Sulfate <=> Adenylyl sulfate. ATP + Sulfate <=> Diphosphate + Adenylyl sulfate (R00529, EC 2.7.7.4). Catalysed by sulfate adenylyltransferase subunit 1: cysN (AMYT_2744); sulfate adenylyltransferase subunit 2: cysD (AMYT_2743).
2) Adenylyl sulfate => 3'-Phosphoadenylyl sulfate. Reaction R00509. No gene is listed for this step.
3) 3'-Phosphoadenylyl sulfate => Sulfite. Thioredoxin + 3'-Phosphoadenylyl sulfate <=> Thioredoxin disulfide + Sulfite + Adenosine 3',5'-bisphosphate (R02021, EC 1.8.4.8). Catalysed by phosphoadenosine phosphosulfate reductase: cysH (AMYT_2742).
4) Sulfite <=> Hydrogen sulfide. Hydrogen sulfide + 6 Oxidized ferredoxin + 3 H2O <=> Sulfite + 6 Reduced ferredoxin + 6 H+ (R00859, EC 1.8.7.1). Catalysed by sulfite reductase (ferredoxin): nirA (AMYT_2356), cysI (AMYT_2745).

## Further reactions
* Thiosulfate => Tetrathionate. 2 Thiosulfate + 2 Ferricytochrome c <=> Tetrathionate + 2 Ferrocytochrome c (R00029, EC 1.8.2.2). Catalysed by thiosulfate dehydrogenase: AMYT_1835.
* 3'-Phosphoadenylyl sulfate => Adenylyl sulfate. 3'-Phosphoadenylyl sulfate + H2O <=> Adenylyl sulfate + Orthophosphate (R00508, EC 3.1.3.7). Catalysed by bifunctional oligoribonuclease and PAP phosphatase NrnA: nrnA (AMYT_0343).
* O-Succinyl-L-homoserine + Hydrogen sulfide => Succinate + L-Homocysteine. O-Succinyl-L-homoserine + Hydrogen sulfide <=> L-Homocysteine + Succinate (R01288, EC 2.5.1.48). Catalysed by cystathionine gamma-synthase: AMYT_0742.
* Hydrogen sulfide => Polysulfide. n Hydrogen sulfide + n Quinone <=> Polysulfide + n Hydroquinone (R10152, EC 1.8.5.4). Catalysed by sulfide:quinone oxidoreductase: AMYT_0207, AMYT_0209.
* Thiosulfate <=> Hydrogen sulfide + Sulfite. Thiosulfate + Menaquinol <=> Sulfite + Hydrogen sulfide + Menaquinone (R10149, EC 1.8.5.5). Catalysed by thiosulfate reductase / polysulfide reductase chain A: AMYT_1905.
* Tetrathionate => Thiosulfate. Tetrathionate + 2 e- <=> 2 Thiosulfate (R10150). Catalysed by tetrathionate reductase subunit B: AMYT_1904.
* Acrylic acid <=> Propanoate (R13556, EC 1.3.-.-). Catalysed by acrylate reductase flavoprotein subunit: AMYT_0516.
* L-Homoserine => O-Succinyl-L-homoserine. Succinyl-CoA + L-Homoserine <=> CoA + O-Succinyl-L-homoserine (R01777, EC 2.3.1.46). Catalysed by homoserine O-acetyltransferase/O-succinyltransferase: metX (AMYT_1294).

## Modules complete in this genome
* Cysteine biosynthesis, serine => cysteine (M00021)
